A KEGG organism pathway
Organism: Polynucleobacter arcticus (Prokaryotes > Bacteria > Betaproteobacteria > Polynucleobacter)
Projected from a reference pathway through KEGG orthologs, so not all of it need apply to this organism.

Reaction sequence 1 (genes listed for only part of it):
1. CO2 + D-Ribulose 1,5-bisphosphate => 3-Phospho-D-glycerate. Reaction R00024. No gene is listed for this step.
2. 3-Phospho-D-glycerate => 3-Phospho-D-glyceroyl phosphate. ATP + 3-Phospho-D-glycerate <=> ADP + 3-Phospho-D-glyceroyl phosphate (R01512, EC 2.7.2.3). Catalysed by phosphoglycerate kinase: pgk (DN92_09330).
3. 3-Phospho-D-glyceroyl phosphate => D-Glyceraldehyde 3-phosphate. D-Glyceraldehyde 3-phosphate + Orthophosphate + NAD+ <=> 3-Phospho-D-glyceroyl phosphate + NADH + H+ (R01061, EC 1.2.1.12). Catalysed by glyceraldehyde 3-phosphate dehydrogenase (phosphorylating): gap (DN92_01160).
4. D-Glyceraldehyde 3-phosphate <=> Glycerone phosphate (R01015, EC 5.3.1.1). Catalysed by triosephosphate isomerase (TIM): DN92_04575.
5. D-Glyceraldehyde 3-phosphate + Glycerone phosphate => D-Fructose 1,6-bisphosphate. D-Fructose 1,6-bisphosphate <=> Glycerone phosphate + D-Glyceraldehyde 3-phosphate (R01068, EC 4.1.2.13). Catalysed by fructose-bisphosphate aldolase, class II: DN92_09320.
6. D-Fructose 1,6-bisphosphate => D-Fructose 6-phosphate. D-Fructose 1,6-bisphosphate + H2O <=> D-Fructose 6-phosphate + Orthophosphate (R00762, EC 3.1.3.11). Catalysed by fructose-1,6-bisphosphatase I: DN92_02440.
7. D-Fructose 6-phosphate + D-Glyceraldehyde 3-phosphate <=> D-Erythrose 4-phosphate + D-Xylulose 5-phosphate (R01067, EC 2.2.1.1). Catalysed by transketolase: tkt (DN92_01155).
8. D-Erythrose 4-phosphate + Glycerone phosphate => Sedoheptulose 1,7-bisphosphate. Sedoheptulose 1,7-bisphosphate <=> Glycerone phosphate + D-Erythrose 4-phosphate (R01829, EC 4.1.2.13). Catalysed by fructose-bisphosphate aldolase, class II: DN92_09320.
9. From the product of step 7: D-Erythrose 4-phosphate + D-Fructose 6-phosphate => Sedoheptulose 7-phosphate + D-Glyceraldehyde 3-phosphate. Sedoheptulose 7-phosphate + D-Glyceraldehyde 3-phosphate <=> D-Erythrose 4-phosphate + D-Fructose 6-phosphate (R08575, EC 2.2.1.2). Catalysed by transaldolase: tal (DN92_06280).
10. From the product of step 8: Sedoheptulose 1,7-bisphosphate => Sedoheptulose 7-phosphate. Reaction R01845. No gene is listed for this step.
11. Sedoheptulose 7-phosphate + D-Glyceraldehyde 3-phosphate <=> D-Ribose 5-phosphate + D-Xylulose 5-phosphate (R01641, EC 2.2.1.1). Catalysed by transketolase: tkt.
12. D-Ribose 5-phosphate <=> D-Ribulose 5-phosphate (R01056, EC 5.3.1.6). Catalysed by ribose 5-phosphate isomerase A: DN92_06275.
13. From the product of step 11: D-Xylulose 5-phosphate => D-Ribulose 5-phosphate. D-Ribulose 5-phosphate <=> D-Xylulose 5-phosphate (R01529, EC 5.1.3.1). Catalysed by ribulose-phosphate 3-epimerase: DN92_00765.
14. D-Ribulose 5-phosphate => D-Ribulose 1,5-bisphosphate. Reaction R01523. No gene is listed for this step.

Further reactions:
  Oxaloacetate => (S)-Malate. (S)-Malate + NAD+ <=> Oxaloacetate + NADH + H+ (R00342, EC 1.1.1.37). Catalysed by malate dehydrogenase: DN92_05240.
  (S)-Malate <=> Pyruvate + CO2. (S)-Malate + NADP+ <=> Pyruvate + CO2 + NADPH + H+ (R00216, EC 1.1.1.40). Catalysed by malate dehydrogenase (oxaloacetate-decarboxylating)(NADP+): DN92_01140.

Name of this pathway: Carbon fixation in photosynthetic organisms - Polynucleobacter arcticus
KEGG pathway pard00710
Class: Metabolism > Energy metabolism
